Energy Metabolism in Rhodomicrobium vannielii ATCC 17100
Subsystem of EMBL GEMs Rhodomicrobium vannielii ATCC 17100, a genome-scale metabolic model of Rhodomicrobium vannielii ATCC 17100. It holds 6 reactions and 6 genes.
The model file names no subsystems; reactions are grouped by the subsystem or pathway that their identifiers have in BiGG, VMH, KEGG or MetaCyc, so a group may be only a fragment of its pathway.

1. Quinon:iron(III) oxidoreductase
   2 Fe3+ [extracellular space] + Ubiquinol [cytosol] → 2 Fe2+ [extracellular space] + 2 H+ [extracellular space] + Ubiquinone [cytosol]

2. NAD:FAD oxidoreductase
   FADH2 + 2 NAD+ + Ferredoxin (reduced form 4:2) ⇌ FAD + 2 NADH + Ferredoxin (oxidized form 4:2)  (cytosol)
   Genes: WP_013418799.1 and WP_013418800.1

3. Cytochrome-c oxidase (2 protons translocated) periplasm, EC 1.9.3.1
   4 H+ [cytosol] + 0.5 O2 [cytosol] + 2 Ferrocytochrome C [cytosol] → H2O [cytosol] + 2 H+ [periplasm] + 2 Ferricytochrome c [cytosol]

4. Cytochrome b Cytochrome c electron transfer
   Ferrocytochrome c C42H53FeN8O6S2 + Ferricytochrome c ⇌ Ferricytochrome b + Ferrocytochrome C  (cytosol)
   Genes: WP_013417965.1

5. Cytochrome b Menaquinone oxidoreductase
   Menaquinol 8 [cytosol] + 2 Ferricytochrome b [cytosol] → Menaquinone 8 [cytosol] + 2 H+ [periplasm] + 2 Ferrocytochrome c C42H53FeN8O6S2 [cytosol]

6. Hydrogenase (menaquinone8: 2 protons)
   2 H+ [cytosol] + H2 [cytosol] + Menaquinone 8 [cytosol] → Menaquinol 8 [cytosol] + 2 H+ [extracellular space]
   Genes: WP_013418644.1 and WP_013418645.1 and WP_013418647.1

Genes: WP_013417965.1, WP_013418644.1, WP_013418645.1, WP_013418647.1, WP_013418799.1, WP_013418800.1